A KEGG organism pathway
Organism: Metarhizium robertsii (Eukaryotes > Fungi > Ascomycetes > Sordariomycetes)
The steps and any description are KEGG's general ones. This genome's genes are matched to them by orthology.

Reaction sequence 1 (genes listed for only part of it)
Step 1: Acyl-CoA + Acetyl-CoA => 3-Oxoacyl-CoA. Reaction R00391. No gene is listed for this step.
Step 2: 3-Oxoacyl-CoA <=> (3S)-3-Hydroxyacyl-CoA. (3S)-3-Hydroxyacyl-CoA + NAD+ <=> 3-Oxoacyl-CoA + NADH + H+ (R01778, EC 1.1.1.35). Catalysed by 3-hydroxyacyl-CoA dehydrogenase: MAA_08842.
Step 3: (3S)-3-Hydroxyacyl-CoA <=> trans-2,3-Dehydroacyl-CoA. (3S)-3-Hydroxyacyl-CoA <=> trans-2,3-Dehydroacyl-CoA + H2O (R02685, EC 4.2.1.17). Catalysed by enoyl-CoA hydratase: MAA_04823, MAA_05960.
Step 4: trans-2,3-Dehydroacyl-CoA => Acyl-CoA. Acyl-CoA + NADP+ <=> trans-2,3-Dehydroacyl-CoA + NADPH + H+ (R07162, EC 1.3.1.38). Catalysed by mitochondrial enoyl-[acyl-carrier protein] reductase / trans-2-enoyl-CoA reductase: MAA_07416.
Step 5: From the substrate of step 1: Butanoyl-CoA + Acetyl-CoA => 3-Oxohexanoyl-CoA. Reaction R01177. No gene is listed for this step.
Step 6: 3-Oxohexanoyl-CoA <=> (S)-Hydroxyhexanoyl-CoA. (S)-Hydroxyhexanoyl-CoA + NAD+ <=> 3-Oxohexanoyl-CoA + NADH + H+ (R04748, EC 1.1.1.35). Catalysed by 3-hydroxyacyl-CoA dehydrogenase: MAA_08842.
Step 7: (S)-Hydroxyhexanoyl-CoA <=> trans-Hex-2-enoyl-CoA. (S)-Hydroxyhexanoyl-CoA <=> trans-Hex-2-enoyl-CoA + H2O (R04749, EC 4.2.1.17). Catalysed by enoyl-CoA hydratase: MAA_04823, MAA_05960.
Step 8: trans-Hex-2-enoyl-CoA => Hexanoyl-CoA. trans-Hex-2-enoyl-CoA + NADPH + H+ <=> Hexanoyl-CoA + NADP+ (R06985, EC 1.3.1.38). Catalysed by mitochondrial enoyl-[acyl-carrier protein] reductase / trans-2-enoyl-CoA reductase: MAA_07416.
Step 9: Hexanoyl-CoA + Acetyl-CoA => 3-Oxooctanoyl-CoA. Reaction R04747. No gene is listed for this step.
Step 10: 3-Oxooctanoyl-CoA <=> (S)-3-Hydroxyoctanoyl-CoA. (S)-3-Hydroxyoctanoyl-CoA + NAD+ <=> 3-Oxooctanoyl-CoA + NADH + H+ (R04745, EC 1.1.1.35). Catalysed by 3-hydroxyacyl-CoA dehydrogenase: MAA_08842.
Step 11: (S)-3-Hydroxyoctanoyl-CoA <=> trans-Oct-2-enoyl-CoA. (S)-3-Hydroxyoctanoyl-CoA <=> trans-Oct-2-enoyl-CoA + H2O (R04746, EC 4.2.1.17). Catalysed by enoyl-CoA hydratase: MAA_04823, MAA_05960.
Step 12: trans-Oct-2-enoyl-CoA => Octanoyl-CoA. Octanoyl-CoA + NADP+ <=> trans-Oct-2-enoyl-CoA + NADPH + H+ (R03776, EC 1.3.1.38). Catalysed by mitochondrial enoyl-[acyl-carrier protein] reductase / trans-2-enoyl-CoA reductase: MAA_07416.
Step 13: Octanoyl-CoA + Acetyl-CoA => 3-Oxodecanoyl-CoA. Reaction R03778. No gene is listed for this step.
Step 14: 3-Oxodecanoyl-CoA <=> (S)-Hydroxydecanoyl-CoA. (S)-Hydroxydecanoyl-CoA + NAD+ <=> 3-Oxodecanoyl-CoA + NADH + H+ (R04743, EC 1.1.1.35). Catalysed by 3-hydroxyacyl-CoA dehydrogenase: MAA_08842.
Step 15: (S)-Hydroxydecanoyl-CoA <=> trans-Dec-2-enoyl-CoA. (S)-Hydroxydecanoyl-CoA <=> trans-Dec-2-enoyl-CoA + H2O (R04744, EC 4.2.1.17). Catalysed by enoyl-CoA hydratase: MAA_04823, MAA_05960.
Step 16: trans-Dec-2-enoyl-CoA => Decanoyl-CoA. Decanoyl-CoA + NADP+ <=> trans-Dec-2-enoyl-CoA + NADPH + H+ (R04753, EC 1.3.1.38). Catalysed by mitochondrial enoyl-[acyl-carrier protein] reductase / trans-2-enoyl-CoA reductase: MAA_07416.
Step 17: Decanoyl-CoA + Acetyl-CoA => 3-Oxododecanoyl-CoA. Reaction R04742. No gene is listed for this step.
Step 18: 3-Oxododecanoyl-CoA <=> (S)-3-Hydroxydodecanoyl-CoA. (S)-3-Hydroxydodecanoyl-CoA + NAD+ <=> 3-Oxododecanoyl-CoA + NADH + H+ (R04741, EC 1.1.1.35). Catalysed by 3-hydroxyacyl-CoA dehydrogenase: MAA_08842.
Step 19: (S)-3-Hydroxydodecanoyl-CoA <=> 2-trans-Dodecenoyl-CoA. (S)-3-Hydroxydodecanoyl-CoA <=> 2-trans-Dodecenoyl-CoA + H2O (R04170, EC 4.2.1.17). Catalysed by enoyl-CoA hydratase: MAA_04823, MAA_05960.
Step 20: 2-trans-Dodecenoyl-CoA => Lauroyl-CoA. Lauroyl-CoA + NADP+ <=> 2-trans-Dodecenoyl-CoA + NADPH + H+ (R03856, EC 1.3.1.38). Catalysed by mitochondrial enoyl-[acyl-carrier protein] reductase / trans-2-enoyl-CoA reductase: MAA_07416.
Step 21: Lauroyl-CoA + Acetyl-CoA => 3-Oxotetradecanoyl-CoA. Reaction R03858. No gene is listed for this step.
Step 22: 3-Oxotetradecanoyl-CoA <=> (S)-3-Hydroxytetradecanoyl-CoA. (S)-3-Hydroxytetradecanoyl-CoA + NAD+ <=> 3-Oxotetradecanoyl-CoA + NADH (R04739, EC 1.1.1.35). Catalysed by 3-hydroxyacyl-CoA dehydrogenase: MAA_08842.
Step 23: (S)-3-Hydroxytetradecanoyl-CoA <=> trans-Tetradec-2-enoyl-CoA. (S)-3-Hydroxytetradecanoyl-CoA <=> trans-Tetradec-2-enoyl-CoA + H2O (R04740, EC 4.2.1.17). Catalysed by enoyl-CoA hydratase: MAA_04823, MAA_05960.
Step 24: trans-Tetradec-2-enoyl-CoA => Tetradecanoyl-CoA. Tetradecanoyl-CoA + NADP+ <=> trans-Tetradec-2-enoyl-CoA + NADPH + H+ (R03989, EC 1.3.1.38). Catalysed by mitochondrial enoyl-[acyl-carrier protein] reductase / trans-2-enoyl-CoA reductase: MAA_07416.
Step 25: Tetradecanoyl-CoA + Acetyl-CoA => 3-Oxopalmitoyl-CoA. Reaction R03991. No gene is listed for this step.
Step 26: 3-Oxopalmitoyl-CoA <=> (S)-3-Hydroxyhexadecanoyl-CoA. (S)-3-Hydroxyhexadecanoyl-CoA + NAD+ <=> 3-Oxopalmitoyl-CoA + NADH + H+ (R04737, EC 1.1.1.35). Catalysed by 3-hydroxyacyl-CoA dehydrogenase: MAA_08842.
Step 27: (S)-3-Hydroxyhexadecanoyl-CoA <=> trans-Hexadec-2-enoyl-CoA. (S)-3-Hydroxyhexadecanoyl-CoA <=> trans-Hexadec-2-enoyl-CoA + H2O (R04738, EC 4.2.1.17). Catalysed by enoyl-CoA hydratase: MAA_04823, MAA_05960.
Step 28: trans-Hexadec-2-enoyl-CoA => Palmitoyl-CoA. Palmitoyl-CoA + NADP+ <=> trans-Hexadec-2-enoyl-CoA + NADPH + H+ (R01278, EC 1.3.1.38). Catalysed by mitochondrial enoyl-[acyl-carrier protein] reductase / trans-2-enoyl-CoA reductase: MAA_07416.

Further reactions
  Palmitoyl-CoA => Hexadecanoic acid. Palmitoyl-CoA + H2O <=> CoA + Hexadecanoic acid (R01274, EC 3.1.2.22). Catalysed by palmitoyl-protein thioesterase: MAA_08177.
  Malonyl-CoA + Very-long-chain acyl-CoA => Very-long-chain 3-oxoacyl-CoA. Very-long-chain acyl-CoA + Malonyl-CoA <=> Very-long-chain 3-oxoacyl-CoA + CO2 + CoA (R10825, EC 2.3.1.199). Catalysed by fatty acid elongase 3: MAA_07869.
  Very-long-chain 3-oxoacyl-CoA => Very-long-chain (3R)-3-hydroxyacyl-CoA. Very-long-chain (3R)-3-hydroxyacyl-CoA + NADP+ <=> Very-long-chain 3-oxoacyl-CoA + NADPH + H+ (R10826, EC 1.1.1.330). Catalysed by 17beta-estradiol 17-dehydrogenase / very-long-chain 3-oxoacyl-CoA reductase: MAA_04836, MAA_07372.
  Very-long-chain (3R)-3-hydroxyacyl-CoA => Very-long-chain trans-2,3-dehydroacyl-CoA. Very-long-chain (3R)-3-hydroxyacyl-CoA <=> Very-long-chain trans-2,3-dehydroacyl-CoA + H2O (R10827, EC 4.2.1.134). Catalysed by very-long-chain (3R)-3-hydroxyacyl-CoA dehydratase: MAA_05922.
  Very-long-chain trans-2,3-dehydroacyl-CoA => Long-chain acyl-CoA. Very-long-chain acyl-CoA + NADP+ <=> Very-long-chain trans-2,3-dehydroacyl-CoA + NADPH + H+ (R10828, EC 1.3.1.93). Catalysed by very-long-chain enoyl-CoA reductase: MAA_01851.

This pathway is Fatty acid elongation - Metarhizium robertsii.
KEGG pathway maj00062
Class: Metabolism > Lipid metabolism

Modules complete in this genome
  Fatty acid elongation in endoplasmic reticulum (M00415)
